Organism: Methylobacterium oryzihabitans. Proteins placed by automatic annotation (unreviewed entries).

Sub-pathway: protein N(6)-(lipoyl)lysine from octanoyl-[acyl-carrier-protein]
Step 1 of 2: lipoyl(octanoyl) transferase (EC 2.3.1.181). Genes: lipB (EOE48_01130, A0A437PHC1)
  octanoyl-[ACP] + L-lysyl-[protein] = N(6)-octanoyl-L-lysyl-[protein] + holo-[ACP] + H(+) [RHEA:17665]
Step 2 of 2: lipoyl synthase (EC 2.8.1.8). Genes: lipA (EOE48_23825, A0A3S2V3A8)
  [[Fe-S] cluster scaffold protein carrying a second [4Fe-4S](2+) cluster] + N(6)-octanoyl-L-lysyl-[protein] + 2 oxidized [2Fe-2S]-[ferredoxin] + 2 S-adenosyl-L-methionine + 4 H(+) = [[Fe-S] cluster scaffold protein] + N(6)-[(R)-dihydrolipoyl]-L-lysyl-[protein] + 4 Fe(3+) + 2 hydrogen sulfide + 2 5'-deoxyadenosine + 2 L-methionine + 2 reduced [2Fe-2S]-[ferredoxin] [RHEA:16585]

Pathway: protein lipoylation via endogenous pathway (protein modification) in Methylobacterium oryzihabitans.
